Lipoprotein biosynthesis (N-acyl transfer) in Klebsiella pneumoniae subsp. pneumoniae MGH 78578

Class: Protein modification. Proteins placed by automatic annotation (unreviewed entries).

Member: apolipoprotein N-acyltransferase (EC 2.3.1.269). Genes: lnt (KPN_00682, A6T6B1)
  N-terminal S-1,2-diacyl-sn-glyceryl-L-cysteinyl-[lipoprotein] + a glycerophospholipid = N-acyl-S-1,2-diacyl-sn-glyceryl-L-cysteinyl-[lipoprotein] + a 2-acyl-sn-glycero-3-phospholipid + H(+) [RHEA:48228]
